CoA synthesis in Desulfovibrio legallii KHC7
Subsystem of AGORA2 Desulfovibrio legallii KHC7, a genome-scale metabolic model of Desulfovibrio legallii KHC7, version 2.01. It holds 10 reactions and 7 genes.

1. acyl-carrier protein synthase (ACPS1), EC 2.7.8.7
   apoprotein + Coenzyme A => acyl carrier protein + proton + adenosine 3,5-bismonophosphate(4-)  (cytosol)
   Genes: BLS55_RS07195

2. 3-methyl-2-oxobutanoate hydroxymethyltransferase (MOHMT), EC 2.1.2.11
   3-methyl-2-oxobutanoate + Water + 5,10-Methylenetetrahydrofolate => 2-Dehydropantoate + 5,6,7,8-Tetrahydrofolate  (cytosol)
   Genes: BLS55_RS05880

3. 2 dehydropantoate 2 reductase (DPRr), EC 1.1.1.169
   2-Dehydropantoate + proton + Nicotinamide adenine dinucleotide phosphate - reduced <=> Nicotinamide adenine dinucleotide phosphate + (R)-Pantoate  (cytosol)
   Genes: BLS55_RS07005

4. pantothenate synthase (PANTS), EC 6.3.2.1
   beta-alanine + ATP + (R)-Pantoate => AMP + proton + (R)-Pantothenate + Diphosphate  (cytosol)
   Genes: BLS55_RS09040

5. Pantothenate Kinase (PNTK), EC 2.7.1.33
   ATP + (R)-Pantothenate => D-4-Phosphopantothenate + ADP + proton  (cytosol)
   Genes: BLS55_RS08865

6. Phosphopantothenate-Cysteine Ligase (PPNCL3), EC 6.3.2.-, 6.3.2.5
   D-4-Phosphopantothenate + ATP + L-cysteine => N-((R)-4-Phosphopantothenoyl)-L-cysteine + AMP + proton + Diphosphate  (cytosol)
   Genes: BLS55_RS11435

7. Phosphopantothenoylcysteine Decarboxylase (PPCDC), EC 4.1.1.36
   N-((R)-4-Phosphopantothenoyl)-L-cysteine + proton => Carbon dioxide + Pantetheine 4-phosphate  (cytosol)
   Genes: BLS55_RS11435 and BLS55_RS11435

8. Phosphopantetheine Adenylyltransferase (Ec 2.7.7.3) (PTPAT)
   ATP + proton + Pantetheine 4-phosphate => Dephospho-CoA + Diphosphate  (cytosol)
   Genes: BLS55_RS03315

9. Dephospho Coenzyme A Kinase (DPCOAK), EC 2.7.1.24
   ATP + Dephospho-CoA => ADP + Coenzyme A + proton  (cytosol)

10. (R)-4-Phosphopantothenate:L-Cysteine Ligase Ec:6.3.2.5 (r0671)
   D-4-Phosphopantothenate + CTP + L-cysteine => N-((R)-4-Phosphopantothenoyl)-L-cysteine + CMP + proton + Diphosphate  (cytosol)
   Genes: BLS55_RS11435

Genes: BLS55_RS07195, BLS55_RS07005, BLS55_RS05880, BLS55_RS09040, BLS55_RS08865, BLS55_RS11435, BLS55_RS03315